Gluconeogenesis in Sinobaca qinghaiensis

Class: Carbohydrate biosynthesis. Proteins placed by automatic annotation (unreviewed entries).

Member: fructose-bisphosphatase (EC 3.1.3.11). Genes: fbp (ATL39_2362, A0A419V445)
  beta-D-fructose 1,6-bisphosphate + H2O = beta-D-fructose 6-phosphate + phosphate [RHEA:11064]
Member: glucose-6-phosphate isomerase (EC 5.3.1.9). Genes: pgi (ATL39_3268, A0A419UW55)
  alpha-D-glucose 6-phosphate = beta-D-fructose 6-phosphate [RHEA:11816]
Member: triose-phosphate isomerase (EC 5.3.1.1). Genes: tpiA (ATL39_0794, A0A419V905)
  D-glyceraldehyde 3-phosphate = dihydroxyacetone phosphate [RHEA:18585]
Member: phosphoenolpyruvate carboxykinase (ATP) (EC 4.1.1.49). Genes: pckA (ATL39_3259, A0A419UW41)
  oxaloacetate + ATP = phosphoenolpyruvate + ADP + CO2 [RHEA:18617]
